Reactions with no subsystem in Mycobacterium riyadhense DSM 45176
Subsystem of EMBL GEMs Mycobacterium riyadhense DSM 45176, a genome-scale metabolic model of Mycobacterium riyadhense DSM 45176. It holds 19 reactions and 14 genes.

1. 4 carboxymuconolactone decarboxylase, EC 4.1.1.44
   4-Carboxymuconolactone => CO2 + H+ + 5-Oxo-4,5-dihydrofuran-2-acetate  (cytosol)
   Genes: AADZ78_RS24025 [WP_085249597_1]

2. Cysteine lyase (nadph)
   L-Cysteine + H+ + NADPH => L-Alanine + Hydrogen sulfide + NADP+  (cytosol)
   Genes: egtE [WP_085251754_1]

3. Biomass reaction
   0.000215957 10-Formyltetrahydrofolate + 0.497466 L-Alanine + 0.000215957 S-Adenosyl-L-methionine + 0.286451 L-Arginine + 0.233442 L-Asparagine + 0.233442 L-Aspartate + 52.4155 ATP + 0.00504062 Calcium + 0.00504062 Chloride + 0.000557809 CoA + 9.68419e-05 Co2+ + 0.129292 CTP + 0.000686609 Cu2+ + 0.0886878 L-Cysteine + 0.0253397 DATP + 0.0261638 DCTP + 0.0261638 DGTP + 0.0253397 DTTP + 0.000215957 FAD + 0.00650293 Fe2+ + 0.00756142 Fe3+ + 0.254849 L-Glutamine + 0.254849 L-Glutamate + 0.59329 Glycine + 0.208303 GTP + 47.0666 H2O + 0.0917461 L-Histidine + 0.281354 L-Isoleucine + 0.189029 Potassium + 0.436303 L-Leucine + 0.332324 L-Lysine + 0.148832 L-Methionine + 0.00840103 Magnesium + 0.000215957 5,10-Methylenetetrahydrofolate + 0.000669178 Mn2+ + 9.68419e-05 Menaquinol 8 + 0.00177318 NAD+ + 0.000432883 NADP+ + 0.179414 L-Phenylalanine + 0.214074 L-Proline + 0.000215957 Pyridoxal 5'-phosphate + 0.000215957 Riboflavin + 0.208977 L-Serine + 0.004201 Sulfate + 0.000215957 5,6,7,8-Tetrahydrofolate + 0.000215957 Thiamine diphosphate + 0.245675 L-Threonine + 0.0550478 L-Tryptophan + 0.133541 L-Tyrosine + 0.0968419 Undecaprenyl-diphospho-N-acetylmuramoyl-(N-acetylglucosamine)-L-ala-D-glu-meso-2,6-diaminopimeloyl-D-ala-D-ala + 0.139553 UTP + 0.409798 L-Valine + 0.000330231 Zinc => 52.2462 ADP + 52.2462 H+ + 52.242 Phosphate + 0.749462 Diphosphate  (cytosol)

4. ECHH 0
   H2 + 2 Ferredoxin (oxidized) 2[4Fe-4S] <=> 2 H+ + 2 Ferredoxin (reduced) 2[4Fe-4S]  (cytosol)

5. 3 hydroxyacyl CoA dehydratase  3 hydroxydodecanoyl CoA
   (S)-3-Hydroxydodecanoyl-CoA <=> H2O + Trans Dodec 2 enoyl CoA  (cytosol)
   Genes: AADZ78_RS04580 [WP_085249171_1] or AADZ78_RS24165 [WP_085249576_1]

6. 3 hydroxyacyl CoA dehydrogenase  acetoacetyl CoA
   Acetoacetyl-CoA + H+ + NADH <=> NAD+ + S 3 Hydroxybutyryl CoA  (cytosol)
   Genes: AADZ78_RS12605 [WP_085252287_1]

7. 3 hydroxyacyl CoA dehydratase  3 hydroxybutanoyl CoA
   S 3 Hydroxybutyryl CoA <=> Crotonoyl-CoA + H2O  (cytosol)
   Genes: AADZ78_RS04580 [WP_085249171_1] or AADZ78_RS24165 [WP_085249576_1]

8. Acetohydroxy acid isomeroreductase, EC 1.1.1.86
   (S)-2-Acetolactate + H+ + NADPH => (R)-2,3-Dihydroxy-3-methylbutanoate + NADP+  (cytosol)
   Genes: ilvC [WP_085250874_1]

9. 3-ketoacyl-CoA thiolase, EC 2.3.1.9
   3-Oxohexanoyl-CoA + CoA => Acetyl-CoA + Butanoyl-CoA  (cytosol)
   Genes: AADZ78_RS02060 [WP_085251618_1] or AADZ78_RS06555 [WP_085252007_1] or AADZ78_RS20780 [WP_085252835_1]

10. Hydroxymethylglutaryl CoA synthase (ir), EC 2.3.3.10
   Acetoacetyl-CoA + Acetyl-CoA + H2O => CoA + H+ + Hydroxymethylglutaryl CoA  (cytosol)

11. 3-ketoacyl-CoA thiolase, EC 2.3.1.9
   3-Oxooctanoyl-CoA + CoA => Acetyl-CoA + Hexanoyl-CoA (n-C6:0CoA)  (cytosol)
   Genes: AADZ78_RS02060 [WP_085251618_1] or AADZ78_RS06555 [WP_085252007_1] or AADZ78_RS20780 [WP_085252835_1]

12. 3-ketoacyl-CoA thiolase, EC 2.3.1.9
   3-Oxodecanoyl-CoA + CoA => Acetyl-CoA + Octanoyl-CoA (n-C8:0CoA)  (cytosol)
   Genes: AADZ78_RS02060 [WP_085251618_1] or AADZ78_RS06555 [WP_085252007_1] or AADZ78_RS20780 [WP_085252835_1]

13. 3-ketoacyl-CoA thiolase, EC 2.3.1.9
   3-Oxododecanoyl-CoA + CoA => Acetyl-CoA + Decanoyl-CoA (n-C10:0CoA)  (cytosol)
   Genes: AADZ78_RS02060 [WP_085251618_1] or AADZ78_RS06555 [WP_085252007_1] or AADZ78_RS20780 [WP_085252835_1]

14. 3-ketoacyl-CoA thiolase, EC 2.3.1.9
   3-Oxotetradecanoyl-CoA + CoA => Acetyl-CoA + Dodecanoyl-CoA (n-C12:0CoA)  (cytosol)
   Genes: AADZ78_RS02060 [WP_085251618_1] or AADZ78_RS06555 [WP_085252007_1] or AADZ78_RS20780 [WP_085252835_1]

15. 3-ketoacyl-CoA thiolase, EC 2.3.1.9
   3-Oxohexadecanoyl-CoA + CoA => Acetyl-CoA + Tetradecanoyl-CoA (n-C14:0CoA)  (cytosol)
   Genes: AADZ78_RS02060 [WP_085251618_1] or AADZ78_RS06555 [WP_085252007_1] or AADZ78_RS20780 [WP_085252835_1]

16. Nicotinate phosphoribosyltransferase
   Nicotinate D-ribonucleotide + Diphosphate <=> H+ + Nicotinate + 5-Phospho-alpha-D-ribose 1-diphosphate  (cytosol)
   Genes: AADZ78_RS19335 [WP_085251735_1]

17. OP4ENH3, EC 4.2.1.80
   H2O + 2-Oxopent-4-enoate => 4-Hydroxy-2-oxopentanoate  (cytosol)
   Genes: AADZ78_RS24615 [WP_085251128_1]

18. Phosphoglycerate mutase, EC 5.4.2.12
   3-Phospho-D-glycerate <=> D-Glycerate 2-phosphate  (cytosol)
   Genes: AADZ78_RS16790 [WP_085250037_1] or AADZ78_RS26745 [WP_085252478_1]

19. PPGKr, EC 3.1.3.9
   D-Glucose 6-phosphate + H2O => D-Glucose + Phosphate  (cytosol)
   Genes: ppgK [WP_085248699_1]